A KEGG organism pathway
Organism: Saxibacter everestensis (Prokaryotes > Bacteria > Actinomycetota > Saxibacter)
Genes are placed on KEGG's reference pathway by orthology. The organism may not use every step.

Genes
arc (LWF01_07720): (GenBank) proteasome ATPase [K13527]
prcA (LWF01_07695): (GenBank) proteasome subunit alpha [K03432; EC 3.4.25.1]
prcB (LWF01_07700): (GenBank) proteasome subunit beta [K03433; EC 3.4.25.1]

Name of this pathway: Proteasome - Saxibacter everestensis
KEGG pathway sevr03050
Class: Genetic Information Processing > Folding, sorting and degradation
